Pathway: Quorum sensing - Paenarthrobacter sp. GOM3
KEGG pathway pago02024
Organism: Paenarthrobacter sp. GOM3 (Prokaryotes > Bacteria > Actinomycetota > Paenarthrobacter)
Derived from the reference map by orthology, which does not show that the pathway is active here.
Class: Cellular Processes > Cellular community - prokaryotes

Genes:
  IRJ34_09190: anthranilate synthase component I [K01657; EC 4.1.3.27]
  IRJ34_08475: 3-deoxy-7-phosphoheptulonate synthase class II [K01626; EC 2.5.1.54]
  IRJ34_16190: 3-deoxy-7-phosphoheptulonate synthase [K01626; EC 2.5.1.54]
  IRJ34_15135: response regulator [K07667]
  IRJ34_19650: glutamate decarboxylase [K01580; EC 4.1.1.15]
  IRJ34_06160: ABC transporter substrate-binding protein [K01999]
  IRJ34_06180: branched-chain amino acid ABC transporter permease [K01997]
  IRJ34_06175: branched-chain amino acid ABC transporter permease [K01998]
  IRJ34_06170: ABC transporter ATP-binding protein [K01995]
  IRJ34_06165: ABC transporter ATP-binding protein [K01996]
  IRJ34_10100: MBL fold metallo-hydrolase [K13075; EC 3.1.1.81]
  IRJ34_06410: AMP-dependent synthetase/ligase [K01897; EC 6.2.1.3]
  IRJ34_08445: long-chain fatty acid--CoA ligase [K01897; EC 6.2.1.3]
  IRJ34_16540: Crp/Fnr family transcriptional regulator [K10914]
  IRJ34_09500: glycosyl hydrolase [K01218; EC 3.2.1.78]
  ribA (IRJ34_09155): (GenBank) GTP cyclohydrolase II [K01497; EC 3.5.4.25]
  ribD (IRJ34_09140): (GenBank) bifunctional diaminohydroxyphosphoribosylaminopyrimidine deaminase/5-amino-6-(5-phosphoribosylamino)uracil reductase RibD [K11752; EC 3.5.4.26, 1.1.1.193]
  IRJ34_07075: DMT family transporter [K09936]
  IRJ34_14060: ABC transporter substrate-binding protein [K15580]
  IRJ34_14055: ABC transporter permease [K15581]
  IRJ34_14050: ABC transporter permease [K15582]
  IRJ34_14045: ABC transporter ATP-binding protein [K10823, K15583]
  IRJ34_03700: ABC transporter substrate-binding protein [K02035]
  IRJ34_04180: ABC transporter substrate-binding protein [K02035]
  IRJ34_04245: ABC transporter substrate-binding protein [K02035]
  IRJ34_09475: ABC transporter substrate-binding protein [K02035]
  IRJ34_09640: ABC transporter substrate-binding protein [K02035]
  IRJ34_09760: ABC transporter substrate-binding protein [K02035]
  IRJ34_12665: ABC transporter substrate-binding protein [K02035]
  IRJ34_13580: ABC transporter substrate-binding protein [K02035]
  IRJ34_03705: ABC transporter permease [K02033]
  IRJ34_03780: ABC transporter permease [K02033]
  IRJ34_04170: ABC transporter permease [K02033]
  IRJ34_04265: ABC transporter permease [K02033]
  IRJ34_09470: ABC transporter permease [K02033]
  IRJ34_09635: ABC transporter permease [K02033]
  IRJ34_09755: ABC transporter permease [K02033]
  IRJ34_13575: ABC transporter permease [K02033]
  IRJ34_03775: dipeptide/oligopeptide/nickel ABC transporter permease/ATP-binding protein [K02031]
  IRJ34_04185: ABC transporter permease [K02034]
  IRJ34_04260: ABC transporter permease [K02034]
  IRJ34_09465: ABC transporter permease [K02031]
  IRJ34_09630: ABC transporter permease [K02034]
  IRJ34_09750: ABC transporter permease [K02034]
  IRJ34_13570: ABC transporter permease [K02034]
  IRJ34_03715: ABC transporter ATP-binding protein [K02031]
  IRJ34_04165: ABC transporter ATP-binding protein [K02031]
  IRJ34_04255: ABC transporter ATP-binding protein [K02031]
  IRJ34_09460: ABC transporter ATP-binding protein [K02031]
  IRJ34_09625: ABC transporter ATP-binding protein [K02031]
  IRJ34_09745: ABC transporter ATP-binding protein [K02031]
  IRJ34_13565: ABC transporter ATP-binding protein [K02031]
  IRJ34_03770: ATP-binding cassette domain-containing protein [K02032]
  IRJ34_04160: ABC transporter ATP-binding protein [K02032]
  IRJ34_09455: ATP-binding cassette domain-containing protein [K02032]
  IRJ34_09740: ATP-binding cassette domain-containing protein [K02032]
  yidC (IRJ34_20755): (GenBank) membrane protein insertase YidC [K03217]
  IRJ34_08135: serine protease [K01318; EC 3.4.21.19]
  IRJ34_15665: S8 family serine peptidase [K14645; EC 3.4.21.-]
  IRJ34_15670: S8 family serine peptidase [K14645; EC 3.4.21.-]
  secE (IRJ34_14870): (GenBank) preprotein translocase subunit SecE [K03073]
  secG (IRJ34_10550): (GenBank) preprotein translocase subunit SecG [K03075]
  secY (IRJ34_14675): (GenBank) preprotein translocase subunit SecY [K03076]
  yajC (IRJ34_11580): (GenBank) preprotein translocase subunit YajC [K03210]
  secA (IRJ34_13485): (GenBank) preprotein translocase subunit SecA [K03070; EC 7.4.2.8]
  ftsY (IRJ34_12375): (GenBank) signal recognition particle-docking protein FtsY [K03110]
  ffh (IRJ34_12350): (GenBank) signal recognition particle protein [K03106; EC 3.6.5.4]
  IRJ34_03960: alkaline phosphatase family protein [K01114; EC 3.1.4.3]
